Organism: Triticum aestivum
Source: MapMan bin assignment (PLAZA 5.0)

Genes assigned to this bin (3):
- LOC123059791 (tetratricopeptide repeat domain-containing protein PYG7, chloroplastic)
- LOC123068206 (tetratricopeptide repeat domain-containing protein PYG7, chloroplastic)
- LOC123076763 (tetratricopeptide repeat domain-containing protein PYG7, chloroplastic)

MapMan bin: Photosynthesis > photophosphorylation > photosystem I > assembly and maintenance > assembly factor (PYG7)
Identifier: 1.1.4.3.5
Parent bin: Photosynthesis > photophosphorylation > photosystem I > assembly and maintenance
